Organism: Bacteroides graminisolvens DSM 19988 = JCM 15093
Category: Metabolite Pathway / Metabolic
Propagated by homology from SMP0002056

Summary
Diacetylchitobiose (also known as N,N'-diacetylchitobiose and chitobiose) is a sole source of carbon for E.coli. PTS system mannitol-specific EIICBA component facilitates the imports of diacetylchitobiose as well as the phosphorylation to diacetylchitobiose 6'-phosphate. Later on, diacetylchitobiose 6'-phosphate is hydrolyzed to N-monoacetylchitobiose 6'-phosphate, which also produce acetic acid. N-monoacetylchitobiose 6'-phosphate undergoes further hydrolyzation to form N-Acetyl-D-Glucosamine 6-Phosphate and glucosamine by monoacetylchitobiose-6-phosphate hydrolase.

Genes in the diagram
JCM15093_2857

Compounds and other labels in the diagram
Acetic acid; Diacetylchitobiose; Diacetylchitobiose-6-phosphate; Glucosamine; N'-monoacetylchitobiose-6'-phosphate; N-Acetyl-D-Glucosamine 6-Phosphate; Water

Pathway: Chitobiose Degradation (SMP0645546)